L-arginine biosynthesis in Desemzia incerta

Class: Amino-acid biosynthesis. Proteins placed by automatic annotation (unreviewed entries).

Sub-pathway: L-arginine from L-ornithine and carbamoyl phosphate
Step 2 of 3: argininosuccinate synthase (EC 6.3.4.5). Genes: argG (SAMN04488506_1694, A0A1I5Y0N6)
  L-citrulline + L-aspartate + ATP = 2-(N(omega)-L-arginino)succinate + AMP + diphosphate + H(+) [RHEA:10932]
Step 3 of 3: argininosuccinate lyase (EC 4.3.2.1). Genes: argH (SAMN04488506_1693, A0A1I5Y0K2)
  2-(N(omega)-L-arginino)succinate = fumarate + L-arginine [RHEA:24020]

Not placed at a step:
Other members. Genes: argR (SAMN04488506_0737, A0A1I5W343), argR (SAMN04488506_2011, A0A1I5YHE8)
